Heme O biosynthesis in Mycobacterium asiaticum

Class: Porphyrin-containing compound metabolism. Proteins placed by automatic annotation (unreviewed entries).

Sub-pathway: heme O from protoheme
Step 1 of 1: heme o synthase (EC 2.5.1.141). Genes: ctaB (A5636_12625, A0A1A3MQN5)
  heme b + (2E,6E)-farnesyl diphosphate + H2O = Fe(II)-heme o + diphosphate [RHEA:28070]
